Pentose phosphate pathway in Chryseolinea soli KIS68-18

Genome GCF_003589925.1 (Bacteroidota); 7 of 8 orthologous groups present.

- Zwf, Glucose-6-phosphate dehydrogenase (COG0364; EC 1.1.1.49): D4L85_RS15325 (WP_119755113.1, 510 aa)
  D-glucose 6-phosphate + NADP(+) = 6-phospho-D-glucono-1,5-lactone + NADPH + H(+)
- Pgl, 6-phosphogluconolactonase (COG0363; EC 3.1.1.31): D4L85_RS04675 (WP_119753221.1, 247 aa), D4L85_RS10315 (WP_119754242.1, 250 aa), D4L85_RS15330 (WP_119758812.1, 244 aa), D4L85_RS17015 (WP_119755426.1, 247 aa), D4L85_RS18590 (WP_119755710.1, 240 aa), D4L85_RS23735 (WP_119758912.1, 300 aa), D4L85_RS25230 (WP_119756913.1, 634 aa)
  6-phospho-D-glucono-1,5-lactone + H2O = 6-phospho-D-gluconate + H(+)
- Gnd, 6-phosphogluconate dehydrogenase (COG0362; EC 1.1.1.44): D4L85_RS15320 (WP_119755112.1, 470 aa)
  6-phospho-D-gluconate + NADP(+) = D-ribulose 5-phosphate + CO2 + NADPH
- Rpe, Ribulose-5-phosphate 3-epimerase (COG0036; EC 5.1.3.1): D4L85_RS21010 (WP_119756151.1, 218 aa)
  D-ribulose 5-phosphate = D-xylulose 5-phosphate
- RpiA, Ribose 5-phosphate isomerase A (COG0120; EC 5.3.1.6): D4L85_RS23835 (WP_119756668.1, 226 aa)
  aldehydo-D-ribose 5-phosphate = D-ribulose 5-phosphate
- RpiB, Ribose 5-phosphate isomerase B (COG0698; EC 5.3.1.6): D4L85_RS08385 (WP_174236149.1, 142 aa)
  aldehydo-D-ribose 5-phosphate = D-ribulose 5-phosphate
- TalB, Transaldolase (COG0176; EC 2.2.1.2): D4L85_RS02670 (WP_119752870.1, 340 aa), D4L85_RS20960 (WP_073140385.1, 218 aa)
  D-sedoheptulose 7-phosphate + D-glyceraldehyde 3-phosphate = D-erythrose 4-phosphate + beta-D-fructose 6-phosphate
Not found in this genome: TktA (COG0021)
